Molybdopterin biosynthesis in Pseudomonas savastanoi pv. phaseolicola 1448A

Class: Cofactor biosynthesis. Proteins placed by automatic annotation (unreviewed entries).

Member: molybdopterin synthase (EC 2.8.1.12). Genes: moaE (PSPPH_1124, Q48MI0)
  2 [molybdopterin-synthase sulfur-carrier protein]-C-terminal-Gly-aminoethanethioate + cyclic pyranopterin phosphate + H2O = molybdopterin + 2 [molybdopterin-synthase sulfur-carrier protein]-C-terminal Gly-Gly + 2 H(+) [RHEA:26333]
Member: molybdopterin molybdotransferase (EC 2.10.1.1). Genes: moeA (PSPPH_2112, Q48JU6)
  adenylyl-molybdopterin + molybdate = Mo-molybdopterin + AMP + H(+) [RHEA:35047]
Other members. Genes: moaB (PSPPH_2111, Q48JU7), moaD (PSPPH_1123, Q48MI1)
